Coenzyme A biosynthesis in Sphingopyxis fribergensis

Class: Cofactor biosynthesis. Proteins placed by automatic annotation (unreviewed entries).

Sub-pathway: CoA from (R)-pantothenate
Step 1 of 5: pantothenate kinase (EC 2.7.1.33). Genes: coaX (SKP52_08555, A0A0A7PEU9)
  (R)-pantothenate + ATP = (R)-4'-phosphopantothenate + ADP + H(+) [RHEA:16373]
Step 3 of 5: phosphopantothenoylcysteine decarboxylase (EC 4.1.1.36); phosphopantothenate--cysteine ligase (CTP) (EC 6.3.2.5). Genes: coaBC (SKP52_23670, A0A0A7PNA2)
  N-[(R)-4-phosphopantothenoyl]-L-cysteine + H(+) = (R)-4'-phosphopantetheine + CO2 [RHEA:16793]
  (R)-4'-phosphopantothenate + L-cysteine + CTP = N-[(R)-4-phosphopantothenoyl]-L-cysteine + CMP + diphosphate + H(+) [RHEA:19397]
Step 4 of 5: pantetheine-phosphate adenylyltransferase (EC 2.7.7.3). Genes: coaD (SKP52_03555, A0A0A7PCB9)
  (R)-4'-phosphopantetheine + ATP + H(+) = 3'-dephospho-CoA + diphosphate [RHEA:19801]
Step 5 of 5: dephospho-CoA kinase (EC 2.7.1.24). Genes: coaE (SKP52_20810, A0A0A7PLQ0)
  3'-dephospho-CoA + ATP = ADP + CoA + H(+) [RHEA:18245]
